L-phenylalanine biosynthesis in Fusarium pseudograminearum CS3096

Class: Amino-acid biosynthesis. Proteins placed by automatic annotation (unreviewed entries).

Sub-pathway: phenylpyruvate from prephenate
Step 1 of 1: prephenate dehydratase (EC 4.2.1.51). Genes: FPSE_03522 (K3VMH4)
  prephenate + H(+) = 3-phenylpyruvate + CO2 + H2O [RHEA:21648]
